MapMan bin: Protein modification > targeting peptide maturation > endomembrane system > site-1 protease (S1P)
Species: Chenopodium quinoa
Database: MapMan bin assignment (PLAZA 5.0)
Identifier: 18.11.1.2
Parent bin: Protein modification > targeting peptide maturation > endomembrane system

Genes assigned to this bin (2):
- AUR62010981
- AUR62021490
